Osmoregulated periplasmic glucan (OPG) biosynthesis in Variovorax paradoxus

Class: Glycan metabolism. Proteins placed by automatic annotation (unreviewed entries).

Other members. Genes: mdoD (VPARA_03300, A0A0H2M8D4)
